Taurine and hypotaurine metabolism - Podospora anserina
KEGG pathway pan00430
Organism: Podospora anserina (Eukaryotes > Fungi > Ascomycetes > Sordariomycetes)
Derived from the reference map by orthology, which does not show that the pathway is active here.
Class: Metabolism > Metabolism of other amino acids

## Reactions
  Acetyl phosphate <=> Acetate. ATP + Acetate <=> ADP + Acetyl phosphate (R00315, EC 2.7.2.1). Catalysed by acetate kinase: PODANSg2105.
  L-Cysteine => 3-Sulfino-L-alanine. L-Cysteine + Oxygen <=> 3-Sulfino-L-alanine (R00893, EC 1.13.11.20). Catalysed by cysteine dioxygenase: PODANSg7426.
  L-Cysteate => Taurine. L-Cysteate <=> Taurine + CO2 (R01682, EC 4.1.1.15). Catalysed by glutamate decarboxylase: PODANSg1688, PODANSg6789.
  L-Glutamate => 2-Oxoglutarate. L-Glutamate + NAD+ + H2O <=> 2-Oxoglutarate + Ammonia + NADH + H+ (R00243, EC 1.4.1.2). Catalysed by glutamate dehydrogenase: PODANSg5013.
  Taurine => 5-L-Glutamyl-taurine. (5-L-Glutamyl)-peptide + Taurine <=> Peptide + 5-L-Glutamyl-taurine (R01687, EC 2.3.2.2). Catalysed by gamma-glutamyltranspeptidase / glutathione hydrolase: PODANSg6585, PODANSg8923.
  3-Sulfino-L-alanine => Hypotaurine. 3-Sulfino-L-alanine <=> Hypotaurine + CO2 (R02466, EC 4.1.1.15). Catalysed by glutamate decarboxylase: PODANSg1688, PODANSg6789.

## Compounds on the reference map, across all species
Pyruvate; Acetyl-CoA; L-Glutamate; 2-Oxoglutarate; Acetate; L-Alanine; Acetaldehyde; Sulfite; L-Cysteine; Acetyl phosphate; Taurine; L-Cysteate; Hypotaurine; Sulfoacetaldehyde; 3-Sulfino-L-alanine; Cysteamine; Taurocyamine; N-Phosphotaurocyamine; Taurocholate; 2-Hydroxyethanesulfonate; 5-L-Glutamyl-taurine; Aminoacetaldehyde; Sulfoacetate; Sulfoacetyl-CoA

## Related pathways
  Cysteine and methionine metabolism; Cyanoamino acid metabolism; Glutathione metabolism; Pyruvate metabolism; Sulfur metabolism
